Organism: Cryobacterium suzukii. Proteins placed by automatic annotation (unreviewed entries).

Sub-pathway: UDP from UMP (UMPK route)
Step 1 of 1: UMP kinase (EC 2.7.4.22). Genes: pyrH (E3T39_01605, A0A4R9AI80)
  UMP + ATP = UDP + ADP [RHEA:24400]

Sub-pathway: CTP from UDP
Step 2 of 2: CTP synthase (glutamine hydrolyzing) (EC 6.3.4.2). Genes: pyrG (E3T39_07015, A0A4V3ISP8)
  UTP + L-glutamine + ATP + H2O = CTP + L-glutamate + ADP + phosphate + 2 H(+) [RHEA:26426]
  L-glutamine + H2O = L-glutamate + NH4(+) [RHEA:15889]
  UTP + NH4(+) + ATP = CTP + ADP + phosphate + 2 H(+) [RHEA:16597]

Pathway: CTP biosynthesis via de novo pathway (pyrimidine metabolism) in Cryobacterium suzukii.
